Capsule polysaccharide biosynthesis in Mycobacterium [tuberculosis] TKK-01-0051

Class: Capsule biogenesis. Proteins placed by automatic annotation (unreviewed entries).

Member: glucose-1-phosphate adenylyltransferase (EC 2.7.7.27). Genes: glgC (K875_04573, A0A051TQK9)
  alpha-D-glucose 1-phosphate + ATP + H(+) = ADP-alpha-D-glucose + diphosphate [RHEA:12120]
